# Tryptophan metabolism - Jatrophihabitans telluris
KEGG pathway jtl00380
Organism: Jatrophihabitans telluris (Prokaryotes > Bacteria > Actinomycetota > Jatrophihabitans)
Genes are placed on KEGG's reference pathway by orthology. The organism may not use every step.
Only part of this genome's gene assignments is listed here.
Class: Metabolism > Amino acid metabolism

[Reactions]
  L-Tryptophan => L-Formylkynurenine. L-Tryptophan + Oxygen <=> L-Formylkynurenine (R00678, EC 1.13.11.11). Catalysed by tryptophan 2,3-dioxygenase: M6D93_04885.
  2-Amino-3-carboxymuconate semialdehyde => 2-Aminomuconate semialdehyde. 2-Amino-3-carboxymuconate semialdehyde <=> 2-Aminomuconate semialdehyde + CO2 (R04323, EC 4.1.1.45). Catalysed by aminocarboxymuconate-semialdehyde decarboxylase: M6D93_02980.
  3-Hydroxyanthranilate => Cinnavalininate. 2 3-Hydroxyanthranilate + 4 Oxygen <=> Cinnavalininate + 2 Superoxide + 2 Hydrogen peroxide + 2 H+ (R02670, EC 1.11.1.21). Catalysed by catalase-peroxidase: katG (M6D93_13935).
  2-Oxoadipate => Glutaryl-CoA. 2-Oxoadipate + CoA + NAD+ <=> Glutaryl-CoA + CO2 + NADH + H+ (R01933, EC 1.2.1.-). Catalysed by dihydrolipoyl dehydrogenase: lpdA (M6D93_13310).
  Acetoacetyl-CoA => Acetyl-CoA. 2 Acetyl-CoA <=> CoA + Acetoacetyl-CoA (R00238, EC 2.3.1.9). Catalysed by acetyl-CoA C-acetyltransferase: M6D93_02295.
